Entner-Doudoroff pathway in Tsuneonella suprasediminis

Class: Carbohydrate metabolism. Proteins placed by automatic annotation (unreviewed entries).

Member: phosphogluconate dehydratase (EC 4.2.1.12). Genes: edd (D6858_06490, A0A419R136), edd (D6858_09405, A0A419R2C6)
  6-phospho-D-gluconate = 2-dehydro-3-deoxy-6-phospho-D-gluconate + H2O [RHEA:17277]
